A6IF76
Organism: Rattus norvegicus (translated from human by orthology)
Identifier: A6IF76

Regulation collected from pathway and interaction resources:
Efna1 activates A6IF76 [CellCall, CellChatDB, CellPhoneDB, CellTalkDB, DLRP, EMBRACE, Fantom5, HPMR, HPRD, ICELLNET, Ramilowski2015, SIGNOR, STRING, SignaLink3, Wang, connectomeDB2020, iTALK; PMID 11519828, 8755474, 9330863, 15114347, 24003208, 11114742, 9576626, 18988627, 23331499, 9267020]
Efna3 acts on A6IF76 [CellCall, CellChatDB, CellPhoneDB, CellTalkDB, DLRP, EMBRACE, ICELLNET, LRdb, Ramilowski2015, connectomeDB2020, iTALK; PMID 15114347, 28589441, 24003208, 11114742, 16466970]
A6J6E9 acts on A6IF76 [CellCall, CellChatDB, CellPhoneDB, CellTalkDB, DLRP, EMBRACE, ICELLNET, LRdb, connectomeDB2020, iTALK; PMID 15114347, 28589441, 24003208, 11114742]
Efna2 acts on A6IF76 [CellCall, CellChatDB, CellPhoneDB, CellTalkDB, DLRP, EMBRACE, ICELLNET, LRdb, connectomeDB2020, iTALK; PMID 15114347, 28589441, 24003208, 11114742]
Efna5 acts on A6IF76 [CellCall, CellChatDB, CellPhoneDB, CellTalkDB, DLRP, EMBRACE, ICELLNET, LRdb, connectomeDB2020, iTALK; PMID 15114347, 28589441, 24003208, 11114742]
Cbl acts on A6IF76 [ACSN; PMID 10514377, 17635922]
Signalling regulators without a cited paper, each inhibits A6IF76: A0A8J8XNH3, Blk, Fgr, Fyn, Hck, Lck, Lyn, Src [Wang]